# Thyroid cancer - Bos javanicus (banteng)
KEGG pathway bjv05216
Organism: Bos javanicus (banteng) (Eukaryotes > Animals > Mammals > Artiodactyla)
The steps and any description are KEGG's general ones. This genome's genes are matched to them by orthology.
Only part of this genome's gene assignments is listed here.
Class: Human Diseases > Cancer: specific types

Thyroid cancer is the most common endocrine malignancy and accounts for the majority of endocrine cancer- related deaths each year. More than 95% of thyroid carcinomas are derived from follicular cells. Their behavior varies from the indolent growing, well-differentiated papillary and follicular carcinomas (PTC and FTC, respectively) to the extremely aggressive undifferentiated carcinoma (UC). Somatic rearrangements of RET and TRK are almost exclusively found in PTC and may be found in early stages. The most distinctive molecular features of FTC are the prominence of aneuploidy and the high prevalence of RAS mutations and PAX8-PPAR{gamma} rearrangements. p53 seems to play a crucial role in the dedifferentiation process of thyroid carcinoma.

Interactions and regulation (reference wiring, genes placed by orthology):
Key: -> activation, -| inhibition, => induced expression, =| repressed expression, --- binding, -+- dissociation, ..> indirect effect, -/- lost interaction, ... state change.
RET/NCOA4 ..> KRAS/NRAS
KRAS/NRAS -> BRAF
BRAF -> MAP2K1/MAP2K2 (phosphorylation)
MAP2K1/MAP2K2 -> MAPK1/MAPK3 (phosphorylation)
NTRK1/TPR/TFG ..> KRAS/NRAS
PAX8 --- RXRA/RXRG
TP53 -/- GADD45A/GADD45B/GADD45G; BAX; BAK1; POLK
CTNNB1 -+- 133230354 [CDH1]
CTNNB1 -> TCF7
TCF7 => MYC; CCND1

Genes:
CTNNB1 (133235098): catenin beta 1 [K02105]
BAX (133230911): apoptosis regulator BAX [K02159]
TCF7 (133251270): transcription factor 7 [K02620]
NTRK1 (133239288): neurotrophic tyrosine kinase receptor type 1 [K03176; EC 2.7.10.1]
POLK (133255566): DNA polymerase kappa [K03511; EC 2.7.7.7]
BRAF (133246503): B-Raf proto-oncogene serine/threonine-protein kinase [K04365; EC 2.7.11.1]
MAP2K1 (133255661): mitogen-activated protein kinase kinase 1 [K04368; EC 2.7.12.2]
MAP2K2 (133250870): mitogen-activated protein kinase kinase 2 [K04369; EC 2.7.12.2]
MAPK1 (133229177): mitogen-activated protein kinase 1/3 [K04371; EC 2.7.11.24]
MAPK3 (133238450): mitogen-activated protein kinase 1/3 [K04371; EC 2.7.11.24]
MYC (133260342): Myc proto-oncogene protein [K04377]
GADD45A (133244445): growth arrest and DNA-damage-inducible protein [K04402]
GADD45B (133250924): growth arrest and DNA-damage-inducible protein [K04402]
GADD45G (133253074): growth arrest and DNA-damage-inducible protein [K04402]
TP53 (133231389): tumor protein p53 [K04451]
CCND1 (133241580): G1/S-specific cyclin-D1 [K04503]
RET (133240354): proto-oncogene tyrosine-protein kinase Ret [K05126; EC 2.7.10.1]
133230354: cadherin 1, type 1, E-cadherin [K05689]
KRAS (133248006): GTPase KRas [K07827]
NRAS (133243503): GTPase NRas [K07828]
RXRA (133257765): retinoid X receptor alpha [K08524]
RXRG (133237597): retinoid X receptor gamma [K08526]
NCOA4 (133240593): nuclear receptor coactivator 4 [K09289]
TPR (133228104): nucleoprotein TPR [K09291]
TFG (133253208): protein TFG [K09292]
PAX8 (133257098): paired box protein 8 [K09293]
BAK1 (133236113): Bcl-2 homologous antagonist/killer [K14021]
